GDP-L-fucose biosynthesis via de novo pathway in Strongyloides ratti

Class: Nucleotide-sugar biosynthesis. Proteins placed by automatic annotation (unreviewed entries).

Other members. Genes: SRAE_2000032800 (A0A090L7A0), SRAE_2000377700 (A0A090LNM2)
